TWF2
Organism: Homo sapiens
Evidence: text mining, prediction, high-throughput screens or automatic expansion of pathway diagrams; not curated as such by hand
Identifier: Q6IBS0
Protein name: Twinfilin-2

Text-mined or predicted regulation:
Transcription factors without a cited paper, each regulates transcription of TWF2: CEBPA, CREB1, ELK1, ETS2, JUN, RELA [RegNetwork, TRED, DoRothEA confidence D]; CTCF, E2F4, EGR1, ESR1, ETS1, FOS, HNF4A, STAT1, TFAP2C [PAZAR, DoRothEA confidence D]; TGIF2 [ReMap, DoRothEA confidence D]